Complex: Predicted complex GKN1-JMY-PTGR3
Organism: Homo sapiens
Complex Portal accession: CPX-12457

Components:
PTGR3 (Prostaglandin reductase 3, UniProt Q8N4Q0)
JMY (Junction-mediating and -regulatory protein, UniProt Q8N9B5)
GKN1 (Gastrokine-1, UniProt Q9NS71)

hu.MAP: huMAP3_02015.1
Evidence: machine learning method evidence used in automatic assertion (ECO:0008004)